Phytohormone action > abscisic acid > biosynthesis > neoxanthin cleavage protein
Cucumis sativus L., MapMan bin assignment (PLAZA 5.0)

Identifier: 11.1.1.4
Parent bin: Phytohormone action > abscisic acid > biosynthesis

Genes assigned to this bin (4):
- CsaV3_1G032340
- CsaV3_2G012080
- CsaV3_4G007760
- CsaV3_6G051790
